A KEGG organism pathway
Organism: Littorina saxatilis (Eukaryotes > Animals > other Protostomes > Mollusks)
The steps and any description are KEGG's general ones. This genome's genes are matched to them by orthology.
Only part of this genome's gene assignments is listed here.

Reactions:
  Phenylpyruvate <=> L-Phenylalanine. L-Phenylalanine + 2-Oxoglutarate <=> Phenylpyruvate + L-Glutamate (R00694, EC 2.6.1.1, 2.6.1.5). Catalysed by tyrosine aminotransferase: 138966659; aspartate aminotransferase, mitochondrial: 138970697.
  Phenylpyruvate <=> 2-Hydroxy-3-phenylpropenoate (R01378, EC 5.3.2.1). Catalysed by phenylpyruvate tautomerase: 138976151.
  2-Phenylacetamide => Phenylacetic acid. 2-Phenylacetamide + H2O <=> Phenylacetic acid + Ammonia (R02540, EC 3.5.1.4). Catalysed by amidase: 138953833.

Name of this pathway: Phenylalanine metabolism - Littorina saxatilis
KEGG pathway lsax00360
Class: Metabolism > Amino acid metabolism
